Pathway: Glycosphingolipid biosynthesis - globo and isoglobo series - Triticum dicoccoides (wild emmer wheat)
KEGG pathway tdc00603
Organism: Triticum dicoccoides (wild emmer wheat) (Eukaryotes > Plants > Monocots > Grass family)
Derived from the reference map by orthology, which does not show that the pathway is active here.
Class: Metabolism > Glycan biosynthesis and metabolism

## Reactions
  Lactosylceramide => Globotriaosylceramide. UDP-D-galactose + Lactosylceramide <=> UDP + Globotriaosylceramide (R05960, EC 2.4.1.228). Catalysed by lactosylceramide 4-alpha-galactosyltransferase: 119359708, 119361016.
  Globotriaosylceramide => Lactosylceramide. H2O + Globotriaosylceramide <=> D-Galactose + Lactosylceramide (R05961, EC 3.2.1.22). Catalysed by alpha-galactosidase: 119270187, 119270198, 119296811, 119296812, 119301191, 119305014, 119305015, 119308730, 119334252, 119334274, 119353282, 119362405.
  Globoside => Globotriaosylceramide. H2O + Globoside <=> N-Acetyl-D-galactosamine + Globotriaosylceramide (R05963, EC 3.2.1.52). Catalysed by hexosaminidase: 119269908, 119277914, 119279607, 119284957, 119291182, 119318387, 119344000, 119359194, 119360858, 119367595.
  Globoside => IV4-alpha-Gal-Gb4Cer. UDP-D-galactose + Globoside <=> UDP + IV4-alpha-Gal-Gb4Cer (R11376, EC 2.4.1.228). Catalysed by lactosylceramide 4-alpha-galactosyltransferase: 119359708, 119361016.
  NORint => NOR2 antigen. UDP-D-galactose + NORint <=> UDP + NOR2 antigen (R11377, EC 2.4.1.228). Catalysed by lactosylceramide 4-alpha-galactosyltransferase: 119359708, 119361016.
